L-ascorbate biosynthesis I (L-galactose pathway)

Organism: Zea mays CML322
Source: MaizeGDB_E2P2_CML322 E2P2 pathway table (computationally predicted pathway/genome database)

Reaction steps:
1. β-D-fructofuranose 6-phosphate <=> D-mannopyranose 6-phosphate (EC 5.3.1.8; MANNPISOM-RXN)
   enzyme: mannose-6-phosphate isomerase, encoded by Zm00025ab129190, Zm00025ab173570, Zm00025ab238990, Zm00025ab277760, Zm00025ab347810
2. D-mannopyranose 6-phosphate => α-D-mannose 1-phosphate (EC 5.4.2.8; PHOSMANMUT-RXN)
   enzyme: phosphomannomutase, encoded by Zm00025ab067570, Zm00025ab317410, Zm00025ab320220
3. H+ + α-D-mannose 1-phosphate + GTP => GDP-α-D-mannose + diphosphate (EC 2.7.7.13; 2.7.7.13-RXN)
   enzyme: mannose-1-phosphate guanylyltransferase, encoded by Zm00025ab007890, Zm00025ab012750, Zm00025ab153410, Zm00025ab248860, Zm00025ab381560, Zm00025ab415970
4. GDP-α-D-mannose <=> GDP-β-L-galactose (EC 5.1.3.18; RXN-1882)
   enzyme: GDP-mannose 3,5-epimerase, encoded by Zm00025ab049960, Zm00025ab173950
5. GDP-β-L-galactose + phosphate => H+ + GDP + β-L-galactose 1-phosphate (EC 2.7.7.69; RXNQT-4141)
   enzyme: GDP-L-galactose/GDP-D-glucose: hexose 1-phosphate guanylyltransferase, encoded by Zm00025ab149710, Zm00025ab276220
6. β-L-galactose 1-phosphate + H2O => L-galactopyranose + phosphate (EC 3.1.3.93; RXNQT-4142)
   enzyme: L-galactose 1-phosphate phosphatase, encoded by Zm00025ab345840
7. L-galactopyranose + NAD+ => H+ + L-galactono-1,4-lactone + NADH (EC 1.1.1.316; RXN-1884)
   enzyme: L-galactose 1-dehydrogenase, encoded by Zm00025ab424460
8. 2 oxidized c-type cytochrome + L-galactono-1,4-lactone => L-ascorbate + 2 reduced c-type cytochrome + 3 H+ (EC 1.3.2.3; GALACTONOLACTONE-DEHYDROGENASE-RXN)
   enzyme: L-galactonolactone dehydrogenase, encoded by Zm00025ab096300, Zm00025ab432630

Genes (22): Zm00025ab129190, Zm00025ab173570, Zm00025ab238990, Zm00025ab277760, Zm00025ab347810, Zm00025ab067570, Zm00025ab317410, Zm00025ab320220, Zm00025ab007890, Zm00025ab012750, Zm00025ab153410, Zm00025ab248860, Zm00025ab381560, Zm00025ab415970, Zm00025ab049960, Zm00025ab173950, Zm00025ab149710, Zm00025ab276220, Zm00025ab345840, Zm00025ab424460, Zm00025ab096300, Zm00025ab432630

Identifier: PWY-882
Synonyms: vitamin C biosynthesis; ascorbic acid biosynthesis; L-ascorbic acid biosynthesis I; Smirnoff-Wheeler pathway
Pathway class: Ascorbate Biosynthesis
Evidence in the reference record: computational

Summary (from the reference record of this pathway):
Ascorbate (vitamin C) is an important antioxidant and an enzyme cofactor. Higher plants and higher animals (but not humans) can synthesize ascorbate. Plants provide the major dietary vitamin C source for humans. The plant ascorbate biosynthesis pathways have only been recently proposed. They differ from what was found in mammals. About the different routes of ascorbate biosynthesis in plants: The existence of alternative routes in plants and the contribution of each route to ascorbate biosynthesis in vivo have been under debate. Wheeler et al originally proposed a so called linear L-galactose pathway (depicted here) that will require PMI (phosphomannose isomerase), PMM (phosphomannomutase) and VTC1 (GDP-D-mannose pyrophosphorylase) among the others [PMID 9620799]. The failure of detecting PMI activity in many plants in the past has prompted the search for alternative routes and the subsequent proposal of the L-gulose pathway (see L-ascorbate biosynthesis II (plants, L-gulose pathway)) [PMID 12954627], VTC2 cycle (see VTC2 cycle) [PMID 17485667], and extended VTC2 cycle (see extended VTC2 cycle) [PMID 17950389]. However, the recent detection of PMI activity in Arabidopsis, the lower ascorbate contents observed in a PMI silencing line of tobacco, and conversely the higher ascorbate contents obtained in a PMI over-expressing line, and the lower ascorbate levels in the Arabidopsis VTC1 mutants all argue in favor of the linear L-galactose pathway (reviewed in [PMID 18824398]). Another controversial is on VTC2/VTC5. Two activities of VTC2 have been reported, GDP-L-galactose phosphorylase and GDP-L-galactose: hexose-1-P guanylyltransferase. One study suggested the major activity of VTC2 being the guanylyltransferase activity [PMID 17485667], whereas another study suggested phosphorylase being the major activity of VTC2 [PMID 17462988]. The guanylyltransferase activity is critical for the VTC2 cycle and the extended VTC2 cycle. Nonetheless, both activities lead to the formation of L-galactose-1-P, an intermediate in the L-galactose pathway. Arabidopsis double mutants of VTC2/VTC5 are seedling lethal, which can be rescued by supplementation with L-galactose [PMID 17877701]. It demonstrates that the L-galactose pathway is a critical source of ascorbate, at least in Arabidopsis. The extended VTC2 cycle, includes an extra yet unidentified enzyme in comparison with the VTC2 cycle. The putative GDP-D-mannose 2"-epimerase catalyzes the reversible conversion of GDP-D-glucose to GDP-D-mannose. GDP-D-glucose, that can be formed by VTC2, strongly inhibits the GDP-D-mannose 3",5"-epimerase, another enzyme in the VTC2 cycle. Thus, the conversion of the "toxic" GDP-D-glucose by the extended VTC2 cycle puts the pathway in favor over the original VTC2 cycle (reviewed in [PMID 17950389]). In addition, the extended VTC2 cycle can make direct use of D-glucose-1-P which is derived from photosynthesis. The intermediate GDP-sugars in ascorbate biosynthesis are also substrates for cell wall polysaccharides and protein glycosylation. Regulation of ascorbate biosynthesis: Ascorabte biosynthesis is regulated at multiple levels (reviewed in [PMID 18824398]). Jasmonates, which have been shown to increase ascorbate levels in Arabidopsis, were found to induce expression of several genes in the ascorbate biosynthesis pathway, including VTC1, GME (GDP-D-mannose 3",5"-epimerase), and VTC2/VTC5. In addition, VTC2/VTC5, VTC4 (L-galactose-1-P phosphatase), and L-galactono-1,4-lactone dehydrogenase which catalyzes the last step of the L-galactose pathway, were shown regulated by light. The enzyme activity of GME was found under feedback inhibition. Feedback inhibition of VTC2, not at the enzyme activity level, were indicated at the transcriptional level. Experiments with Arabidopsis cell suspension culture indicate that the rate limiting step in ascorbate biosynthesis occurs between D-mannose and L-galactose [PMID 10517845, 16413588]. GME possibly catalyzes the rate limiting step in this pathway [PMID 16413588].
